# Valine, leucine and isoleucine degradation - Anoplophora glabripennis (Asian longhorned beetle)
KEGG pathway agb00280
Organism: Anoplophora glabripennis (Asian longhorned beetle) (Eukaryotes > Animals > Insects > Coleoptera)
The steps and any description are KEGG's general ones. This genome's genes are matched to them by orthology.
Class: Metabolism > Amino acid metabolism

Leucine degradation, leucine => acetoacetate + acetyl-CoA (module M00036, complete in this genome):
1) L-Leucine <=> 4-Methyl-2-oxopentanoate. L-Leucine + 2-Oxoglutarate <=> 4-Methyl-2-oxopentanoate + L-Glutamate (R01090, EC 2.6.1.42). Catalysed by branched-chain amino acid aminotransferase: Bcat (108910150).
2) 4-Methyl-2-oxopentanoate + Enzyme N6-(lipoyl)lysine => [Dihydrolipoyllysine-residue (2-methylpropanoyl)transferase] S-(3-methylbutanoyl)dihydrolipoyllysine. 4-Methyl-2-oxopentanoate + Thiamin diphosphate <=> 3-Methyl-1-hydroxybutyl-ThPP + CO2 (R07601, EC 1.2.4.4). Catalysed by 2-oxoisovalerate dehydrogenase E1 component subunit alpha: BckdhA (108916089); 2-oxoisovalerate dehydrogenase E1 component subunit beta: BckdhB (108911424). Then: 3-Methyl-1-hydroxybutyl-ThPP + Enzyme N6-(lipoyl)lysine <=> [Dihydrolipoyllysine-residue (2-methylpropanoyl)transferase] S-(3-methylbutanoyl)dihydrolipoyllysine + Thiamin diphosphate (R07602, EC 1.2.4.4). Catalysed by 2-oxoisovalerate dehydrogenase E1 component subunit alpha: BckdhA; 2-oxoisovalerate dehydrogenase E1 component subunit beta: BckdhB.
3) [Dihydrolipoyllysine-residue (2-methylpropanoyl)transferase] S-(3-methylbutanoyl)dihydrolipoyllysine => 3-Methylbutanoyl-CoA + Enzyme N6-(dihydrolipoyl)lysine. 3-Methylbutanoyl-CoA + Enzyme N6-(dihydrolipoyl)lysine <=> CoA + [Dihydrolipoyllysine-residue (2-methylpropanoyl)transferase] S-(3-methylbutanoyl)dihydrolipoyllysine (R04097, EC 2.3.1.168). Catalysed by 2-oxoisovalerate dehydrogenase E2 component (dihydrolipoyl transacylase): Dbct (108910656).
4) Enzyme N6-(dihydrolipoyl)lysine => Enzyme N6-(lipoyl)lysine. Enzyme N6-(dihydrolipoyl)lysine + NAD+ <=> Enzyme N6-(lipoyl)lysine + NADH + H+ (R07618, EC 1.8.1.4). Catalysed by dihydrolipoyl dehydrogenase: 108908950.
5) From the product of step 3: 3-Methylbutanoyl-CoA => 3-Methylcrotonyl-CoA. 3-Methylbutanoyl-CoA + FAD <=> 3-Methylcrotonyl-CoA + FADH2 (R04095, EC 1.3.8.4, 1.3.8.7). Catalysed by acyl-CoA dehydrogenase: 108910136, Mcad (108913307); isovaleryl-CoA dehydrogenase: 108914317.
6) 3-Methylcrotonyl-CoA => 3-Methylglutaconyl-CoA. ATP + 3-Methylcrotonyl-CoA + HCO3- <=> ADP + Orthophosphate + 3-Methylglutaconyl-CoA (R04138, EC 6.4.1.4). Catalysed by 3-methylcrotonyl-CoA carboxylase alpha subunit: Mccc1 (108909450); 3-methylcrotonyl-CoA carboxylase beta subunit: Mccc2 (108909171).
7) 3-Methylglutaconyl-CoA <=> (S)-3-Hydroxy-3-methylglutaryl-CoA. (S)-3-Hydroxy-3-methylglutaryl-CoA <=> 3-Methylglutaconyl-CoA + H2O (R02085, EC 4.2.1.18). Catalysed by methylglutaconyl-CoA hydratase: 108907274.
8) (S)-3-Hydroxy-3-methylglutaryl-CoA => Acetoacetate. (S)-3-Hydroxy-3-methylglutaryl-CoA <=> Acetyl-CoA + Acetoacetate (R01360, EC 4.1.3.4). Catalysed by hydroxymethylglutaryl-CoA lyase: 108916891.

Further reactions:
* Propanoyl-CoA => (S)-Methylmalonyl-CoA. ATP + Propanoyl-CoA + HCO3- <=> ADP + Orthophosphate + (S)-Methylmalonyl-CoA (R01859, EC 6.4.1.3). Catalysed by propionyl-CoA carboxylase alpha subunit: 108910068; propionyl-CoA carboxylase beta subunit: 108907216.
* 3-Methyl-2-oxobutanoic acid + Thiamin diphosphate => 2-Methyl-1-hydroxypropyl-ThPP. 3-Methyl-2-oxobutanoic acid + Thiamin diphosphate <=> 2-Methyl-1-hydroxypropyl-ThPP + CO2 (R07599, EC 1.2.4.4). Catalysed by 2-oxoisovalerate dehydrogenase E1 component subunit alpha: BckdhA; 2-oxoisovalerate dehydrogenase E1 component subunit beta: BckdhB.
* 2-Methyl-1-hydroxypropyl-ThPP + Enzyme N6-(lipoyl)lysine <=> [Dihydrolipoyllysine-residue (2-methylpropanoyl)transferase] S-(2-methylpropanoyl)dihydrolipoyllysine + Thiamin diphosphate (R07600, EC 1.2.4.4). Catalysed by 2-oxoisovalerate dehydrogenase E1 component subunit alpha: BckdhA; 2-oxoisovalerate dehydrogenase E1 component subunit beta: BckdhB.
* (S)-3-Methyl-2-oxopentanoic acid + Thiamin diphosphate => 2-Methyl-1-hydroxybutyl-ThPP. (S)-3-Methyl-2-oxopentanoic acid + Thiamin diphosphate <=> 2-Methyl-1-hydroxybutyl-ThPP + CO2 (R07603, EC 1.2.4.4). Catalysed by 2-oxoisovalerate dehydrogenase E1 component subunit alpha: BckdhA; 2-oxoisovalerate dehydrogenase E1 component subunit beta: BckdhB.
* Enzyme N6-(lipoyl)lysine + 2-Methyl-1-hydroxybutyl-ThPP => [Dihydrolipoyllysine-residue (2-methylpropanoyl)transferase] S-(2-methylbutanoyl)dihydrolipoyllysine + Thiamin diphosphate. 2-Methyl-1-hydroxybutyl-ThPP + Enzyme N6-(lipoyl)lysine <=> [Dihydrolipoyllysine-residue (2-methylpropanoyl)transferase] S-(2-methylbutanoyl)dihydrolipoyllysine + Thiamin diphosphate (R07604, EC 1.2.4.4). Catalysed by 2-oxoisovalerate dehydrogenase E1 component subunit alpha: BckdhA; 2-oxoisovalerate dehydrogenase E1 component subunit beta: BckdhB.
* [Dihydrolipoyllysine-residue (2-methylpropanoyl)transferase] S-(2-methylbutanoyl)dihydrolipoyllysine => (S)-2-Methylbutanoyl-CoA + Enzyme N6-(dihydrolipoyl)lysine. (S)-2-Methylbutanoyl-CoA + Enzyme N6-(dihydrolipoyl)lysine <=> CoA + [Dihydrolipoyllysine-residue (2-methylpropanoyl)transferase] S-(2-methylbutanoyl)dihydrolipoyllysine (R03174, EC 2.3.1.168). Catalysed by 2-oxoisovalerate dehydrogenase E2 component (dihydrolipoyl transacylase): Dbct.
* (S)-2-Methylbutanoyl-CoA => 2-Methylbut-2-enoyl-CoA. (S)-2-Methylbutanoyl-CoA + Acceptor <=> 2-Methylbut-2-enoyl-CoA + Reduced acceptor (R03172, EC 1.3.8.1, 1.3.8.5, 1.3.8.7). Catalysed by butyryl-CoA dehydrogenase: Arc42 (108907202), 108915424; acyl-CoA dehydrogenase: 108910136, Mcad; short-chain 2-methylacyl-CoA dehydrogenase: 108916585.
* 2-Methylbut-2-enoyl-CoA => (2S,3S)-3-Hydroxy-2-methylbutanoyl-CoA. (2S,3S)-3-Hydroxy-2-methylbutanoyl-CoA <=> 2-Methylbut-2-enoyl-CoA + H2O (R04204, EC 4.2.1.17). Catalysed by enoyl-CoA hydratase: 108911550; enoyl-CoA hydratase / long-chain 3-hydroxyacyl-CoA dehydrogenase: Mtpalpha (108909349).
* (2S,3S)-3-Hydroxy-2-methylbutanoyl-CoA <=> 2-Methylacetoacetyl-CoA. (2S,3S)-3-Hydroxy-2-methylbutanoyl-CoA + NAD+ <=> 2-Methylacetoacetyl-CoA + NADH + H+ (R04203, EC 1.1.1.178, 1.1.1.35). Catalysed by 3-hydroxyacyl-CoA dehydrogenase: 108903976; 3-hydroxyacyl-CoA dehydrogenase / 3-hydroxy-2-methylbutyryl-CoA dehydrogenase: scu (108916550).
* 2-Methylacetoacetyl-CoA => Propanoyl-CoA + Acetyl-CoA. Propanoyl-CoA + Acetyl-CoA <=> CoA + 2-Methylacetoacetyl-CoA (R00927, EC 2.3.1.16). Catalysed by acetyl-CoA acyltransferase 2: yip2 (108914001), 108916293; acetyl-CoA acyltransferase: Mtpbeta (108913669).
* Acetyl-CoA <=> Acetoacetyl-CoA. 2 Acetyl-CoA <=> CoA + Acetoacetyl-CoA (R00238, EC 2.3.1.16, 2.3.1.9). Catalysed by acetyl-CoA C-acetyltransferase: Acat1 (108910205); acetyl-CoA acyltransferase 2: yip2, 108916293; acetyl-CoA acyltransferase: Mtpbeta.
* Acetyl-CoA + Acetoacetyl-CoA => (S)-3-Hydroxy-3-methylglutaryl-CoA. (S)-3-Hydroxy-3-methylglutaryl-CoA + CoA <=> Acetyl-CoA + H2O + Acetoacetyl-CoA (R01978, EC 2.3.3.10). Catalysed by hydroxymethylglutaryl-CoA synthase: 108904192.
* [Dihydrolipoyllysine-residue (2-methylpropanoyl)transferase] S-(2-methylpropanoyl)dihydrolipoyllysine => 2-Methylpropanoyl-CoA + Enzyme N6-(dihydrolipoyl)lysine. 2-Methylpropanoyl-CoA + Enzyme N6-(dihydrolipoyl)lysine <=> CoA + [Dihydrolipoyllysine-residue (2-methylpropanoyl)transferase] S-(2-methylpropanoyl)dihydrolipoyllysine (R02662, EC 2.3.1.168). Catalysed by 2-oxoisovalerate dehydrogenase E2 component (dihydrolipoyl transacylase): Dbct.
* 2-Methylpropanoyl-CoA => 2-Methylprop-2-enoyl-CoA. 2-Methylpropanoyl-CoA + Acceptor <=> 2-Methylprop-2-enoyl-CoA + Reduced acceptor (R02661, EC 1.3.8.1, 1.3.8.5, 1.3.8.7). Catalysed by butyryl-CoA dehydrogenase: Arc42, 108915424; acyl-CoA dehydrogenase: 108910136, Mcad; short-chain 2-methylacyl-CoA dehydrogenase: 108916585.
* 2-Methylprop-2-enoyl-CoA => (S)-3-Hydroxyisobutyryl-CoA. 2-Methylprop-2-enoyl-CoA + H2O <=> (S)-3-Hydroxyisobutyryl-CoA (R04224, EC 4.2.1.17). Catalysed by enoyl-CoA hydratase: 108911550; enoyl-CoA hydratase / long-chain 3-hydroxyacyl-CoA dehydrogenase: Mtpalpha.
* (S)-3-Hydroxyisobutyryl-CoA => (S)-3-Hydroxyisobutyrate. (S)-3-Hydroxyisobutyryl-CoA + H2O <=> CoA + (S)-3-Hydroxyisobutyrate (R05064, EC 3.1.2.4). Catalysed by 3-hydroxyisobutyryl-CoA hydrolase: 108911410.
* (S)-3-Hydroxyisobutyrate <=> (S)-Methylmalonate semialdehyde. (S)-3-Hydroxyisobutyrate + NAD+ <=> (S)-Methylmalonate semialdehyde + NADH + H+ (R05066, EC 1.1.1.31). Catalysed by 3-hydroxyisobutyrate/3-hydroxypropionate dehydrogenase: 108914115.
* (S)-Methylmalonate semialdehyde => Methylmalonate. (S)-Methylmalonate semialdehyde + NAD+ + H2O <=> Methylmalonate + NADH + H+ (R03869, EC 1.2.1.3). Catalysed by aldehyde dehydrogenase (NAD+): 108906878, 108907702, 108907704, 108917895; aldehyde dehydrogenase family 7 member A1: Aldh7A1 (108903200).
* Methylmalonate => (R)-Methylmalonyl-CoA. Methylmalonate + CoA + ATP <=> (R)-Methylmalonyl-CoA + AMP + Diphosphate (R03383, EC 6.2.1.-). Catalysed by malonyl-CoA/methylmalonyl-CoA synthetase: 108903910, 108917560.
* 3-Methylcrotonyl-CoA <=> 3-Hydroxyisovaleryl-CoA. 3-Hydroxyisovaleryl-CoA <=> 3-Methylcrotonyl-CoA + H2O (R04137, EC 4.2.1.17). Catalysed by enoyl-CoA hydratase: 108911550; enoyl-CoA hydratase / long-chain 3-hydroxyacyl-CoA dehydrogenase: Mtpalpha.
* Acetoacetate <=> Acetoacetyl-CoA. Succinyl-CoA + Acetoacetate <=> Succinate + Acetoacetyl-CoA (R00410, EC 2.8.3.5). Catalysed by 3-oxoacid CoA-transferase: SCOT (108904256).
* L-Valine <=> 3-Methyl-2-oxobutanoic acid. L-Valine + 2-Oxoglutarate <=> 3-Methyl-2-oxobutanoic acid + L-Glutamate (R01214, EC 2.6.1.42). Catalysed by branched-chain amino acid aminotransferase: Bcat.
* (R)-3-Amino-2-methylpropanoate <=> 2-Methyl-3-oxopropanoate. (R)-3-Amino-2-methylpropanoate + Pyruvate <=> 2-Methyl-3-oxopropanoate + L-Alanine (R02050, EC 2.6.1.40). Catalysed by alanine-glyoxylate transaminase / (R)-3-amino-2-methylpropionate-pyruvate transaminase: 108905228.
* 2-Methyl-3-oxopropanoate => Propanoyl-CoA. 2-Methyl-3-oxopropanoate + CoA + NAD+ <=> Propanoyl-CoA + CO2 + NADH + H+ (R00922, EC 1.2.1.27). Catalysed by malonate-semialdehyde dehydrogenase (acetylating) / methylmalonate-semialdehyde dehydrogenase: 108906476.
* L-Isoleucine <=> (S)-3-Methyl-2-oxopentanoic acid. L-Isoleucine + 2-Oxoglutarate <=> (S)-3-Methyl-2-oxopentanoic acid + L-Glutamate (R02199, EC 2.6.1.42). Catalysed by branched-chain amino acid aminotransferase: Bcat.
* L-3-Aminoisobutanoate <=> (S)-Methylmalonate semialdehyde. L-3-Aminoisobutanoate + 2-Oxoglutarate <=> (S)-Methylmalonate semialdehyde + L-Glutamate (R04188, EC 2.6.1.22). Catalysed by 4-aminobutyrate aminotransferase / (S)-3-amino-2-methylpropionate transaminase: 108908084, 108911059.

Modules complete in this genome:
* Leucine degradation, leucine => acetoacetate + acetyl-CoA (M00036)
